Organism: Sequoiadendron giganteum
Source: MapMan bin assignment (PLAZA 5.0)

Genes assigned to this bin (1):
- SEGI_22814

MapMan bin: Photosynthesis > photophosphorylation > photosystem II > assembly > membrane fusion protein (VIPP)
Identifier: 1.1.1.3.24
Parent bin: Photosynthesis > photophosphorylation > photosystem II > assembly
